FAD biosynthesis in Acinetobacter piscicola

Class: Cofactor biosynthesis. Proteins placed by automatic annotation (unreviewed entries).

Sub-pathway: FAD from FMN
Step 1 of 1: FAD synthase (EC 2.7.7.2); riboflavin kinase (EC 2.7.1.26). Genes: ribF (G0028_18730, A0A7S6VZG8)
  FMN + ATP + H(+) = FAD + diphosphate [RHEA:17237]
  riboflavin + ATP = FMN + ADP + H(+) [RHEA:14357]
